A KEGG organism pathway
Organism: Enterobacter mori (Prokaryotes > Bacteria > Enterobacteria > Enterobacter)
Derived from the reference map by orthology, which does not show that the pathway is active here.

Reaction sequence 1:
1. D-Glyceraldehyde 3-phosphate + Pyruvate <=> 1-Deoxy-D-xylulose 5-phosphate. Pyruvate + D-Glyceraldehyde 3-phosphate <=> 1-Deoxy-D-xylulose 5-phosphate + CO2 (R05636, EC 2.2.1.7). Catalysed by 1-deoxy-D-xylulose-5-phosphate synthase: dxs (L6Y89_04715).
2. 1-Deoxy-D-xylulose 5-phosphate => 2-C-Methyl-D-erythritol 4-phosphate. 2-C-Methyl-D-erythritol 4-phosphate + NADP+ <=> 1-Deoxy-D-xylulose 5-phosphate + NADPH + H+ (R05688, EC 1.1.1.267). Catalysed by 1-deoxy-D-xylulose-5-phosphate reductoisomerase: ispC (L6Y89_03875).
3. 2-C-Methyl-D-erythritol 4-phosphate => 4-(Cytidine 5'-diphospho)-2-C-methyl-D-erythritol. 2-C-Methyl-D-erythritol 4-phosphate + CTP <=> 4-(Cytidine 5'-diphospho)-2-C-methyl-D-erythritol + Diphosphate (R05633, EC 2.7.7.60). Catalysed by 2-C-methyl-D-erythritol 4-phosphate cytidylyltransferase: ispD (L6Y89_17185).
4. 4-(Cytidine 5'-diphospho)-2-C-methyl-D-erythritol => 2-Phospho-4-(cytidine 5'-diphospho)-2-C-methyl-D-erythritol. 4-(Cytidine 5'-diphospho)-2-C-methyl-D-erythritol + ATP <=> 2-Phospho-4-(cytidine 5'-diphospho)-2-C-methyl-D-erythritol + ADP (R05634, EC 2.7.1.148). Catalysed by 4-diphosphocytidyl-2-C-methyl-D-erythritol kinase: ispE (L6Y89_12380).
5. 2-Phospho-4-(cytidine 5'-diphospho)-2-C-methyl-D-erythritol => 2-C-Methyl-D-erythritol 2,4-cyclodiphosphate. 2-Phospho-4-(cytidine 5'-diphospho)-2-C-methyl-D-erythritol <=> 2-C-Methyl-D-erythritol 2,4-cyclodiphosphate + CMP (R05637, EC 4.6.1.12). Catalysed by 2-C-methyl-D-erythritol 2,4-cyclodiphosphate synthase: ispF (L6Y89_17180).
6. 2-C-Methyl-D-erythritol 2,4-cyclodiphosphate => 1-Hydroxy-2-methyl-2-butenyl 4-diphosphate. 2-C-Methyl-D-erythritol 2,4-cyclodiphosphate + 2 Reduced ferredoxin <=> 1-Hydroxy-2-methyl-2-butenyl 4-diphosphate + H2O + 2 Oxidized ferredoxin (R08689, EC 1.17.7.1). Catalysed by (E)-4-hydroxy-3-methylbut-2-enyl-diphosphate synthase: ispG (L6Y89_16020). Alternatively: 1-Hydroxy-2-methyl-2-butenyl 4-diphosphate + H2O + Oxidized flavodoxin <=> 2-C-Methyl-D-erythritol 2,4-cyclodiphosphate + Reduced flavodoxin (R10859, EC 1.17.7.3). Catalysed by (E)-4-hydroxy-3-methylbut-2-enyl-diphosphate synthase: ispG.
7. 1-Hydroxy-2-methyl-2-butenyl 4-diphosphate => Isopentenyl diphosphate. 1-Hydroxy-2-methyl-2-butenyl 4-diphosphate + 2 Reduced ferredoxin + 2 H+ <=> Isopentenyl diphosphate + 2 Oxidized ferredoxin + H2O (R05884, EC 1.17.7.4). Catalysed by 4-hydroxy-3-methylbut-2-en-1-yl diphosphate reductase: ispH (L6Y89_03265).
8. Isopentenyl diphosphate <=> Dimethylallyl diphosphate (R01123, EC 5.3.3.2). Catalysed by isopentenyl-diphosphate Delta-isomerase: idi (L6Y89_17795).

Reaction sequence 2 (genes listed for only part of it):
1. Dimethylallyl diphosphate + Isopentenyl diphosphate => Geranyl diphosphate. Dimethylallyl diphosphate + Isopentenyl diphosphate <=> Diphosphate + Geranyl diphosphate (R01658, EC 2.5.1.1). Catalysed by farnesyl diphosphate synthase: ispA (L6Y89_04720).
2. Geranyl diphosphate + Isopentenyl diphosphate => trans,trans-Farnesyl diphosphate. Geranyl diphosphate + Isopentenyl diphosphate <=> Diphosphate + trans,trans-Farnesyl diphosphate (R02003, EC 2.5.1.10). Catalysed by farnesyl diphosphate synthase: ispA.
3. trans,trans-Farnesyl diphosphate + Isopentenyl diphosphate => Geranylgeranyl diphosphate. Reaction R02061. No gene is listed for this step.

Further reactions:
  Acetyl-CoA <=> Acetoacetyl-CoA. 2 Acetyl-CoA <=> CoA + Acetoacetyl-CoA (R00238, EC 2.3.1.9). Catalysed by acetyl-CoA C-acetyltransferase: L6Y89_17615.
  trans-Anhydromevalonate 5-phosphate => Isopentenyl phosphate. trans-Anhydromevalonate 5-phosphate <=> Isopentenyl phosphate + CO2 (R12895, EC 4.1.1.126). Catalysed by flavin prenyltransferase: L6Y89_15315, L6Y89_17130.
  1-Hydroxy-2-methyl-2-butenyl 4-diphosphate => Dimethylallyl diphosphate. Dimethylallyl diphosphate + 2 Oxidized ferredoxin + H2O <=> 1-Hydroxy-2-methyl-2-butenyl 4-diphosphate + 2 Reduced ferredoxin + 2 H+ (R08210, EC 1.17.7.4). Catalysed by 4-hydroxy-3-methylbut-2-en-1-yl diphosphate reductase: ispH.
  trans,trans-Farnesyl diphosphate => di-trans,poly-cis-Undecaprenyl diphosphate. trans,trans-Farnesyl diphosphate + 8 Isopentenyl diphosphate <=> di-trans,poly-cis-Undecaprenyl diphosphate + 8 Diphosphate (R06447, EC 2.5.1.31). Catalysed by undecaprenyl diphosphate synthase: ispU (L6Y89_03880).
  trans,trans-Farnesyl diphosphate => all-trans-Octaprenyl diphosphate. trans,trans-Farnesyl diphosphate + 5 Isopentenyl diphosphate <=> all-trans-Octaprenyl diphosphate + 5 Diphosphate (R09248, EC 2.5.1.90). Catalysed by octaprenyl-diphosphate synthase: ispB (L6Y89_19560).

The pathway described above: Terpenoid backbone biosynthesis - Enterobacter mori
KEGG pathway emor00900
Class: Metabolism > Metabolism of terpenoids and polyketides

Modules complete in this genome:
  C10-C20 isoprenoid biosynthesis, bacteria (M00364)
  C5 isoprenoid biosynthesis, non-mevalonate pathway (M00096)
